Exchange and demand reactions in Companilactobacillus futsaii
Subsystem of Lactobacillus futsaii JCM 17355 (Tjmoutinho/Lactobacillus), a genome-scale metabolic model of Companilactobacillus futsaii. It holds 101 reactions.

Boundary reactions, extracellular, both ways: H+; L-methionine R-oxide; Pb; L-alanylglycine; ala-L-Thr-L; PPi; ala-L-glu-L; Salicin; Cd2+; GLUM; D-Fructose; Glycerol-3-phosphate; H2O; L-Glutamate; Na+; Cu2+; D-Mannitol; Cys-Gly; NH3; L-Arginine; Ornithine; hexanesulfonate; Maltose; Glycerol; Gly-Met; Phosphate; L-Methionine; Zn2+; ala-L-asp-L; Sucrose; ethanesulfonate; Dulcose; Taurine; Gly-Phe; Xylose; D-Methionine; N-Acetyl-D-glucosamine; Butyro-betaine; Gly-Cys; Ursin; LACT; XAN; Gly-Gln; Allantoin; Sorbitol; Cytosine; Mg; D-Mannose; Thiamin; L-Lactate; Isethionate; butanesulfonate; L-Lysine; BET; Gly-Tyr; fe3; Mn2+; Co2+; ARSENOBETAINE; L-Methionine S-oxide; Cl-; Hg2+; Ala-Leu; L-Cysteate; gly-asp-L; D-Glucose; MOPS; TRHL; HYXN; crotonobetaine; Sulfoacetate; gly-pro-L; Gly-Leu; O2; gly-glu-L; methanesulfonate; Ala-Gln; Uracil; met-L-ala-L; gly-asn-L; K+; Ala-His; CELB; CO2; GTP; NADP; dGTP; Folate; Heme; Riboflavin; CoA; Menaquinone 7; L-Tryptophan; L-Valine; Spermidine; L-Isoleucine; Ca2+; Sulfate; ocdca; Adenosine.

Boundary reactions, cytosol, both ways: Biomass.